Organism: Rattus norvegicus (translated from human by orthology)

Regulation collected from pathway and interaction resources:
Binding partners, no direction known: Smad3 [HPRD, SPIKE; PMID 15231748, 16189514]

Target: Tmed1
Identifier: A0A8I6A1Y9